Target: TTI2
Organism: Homo sapiens
Evidence: text mining, prediction, high-throughput screens or automatic expansion of pathway diagrams; not curated as such by hand
Identifier: Q6NXR4
Protein name: TELO2-interacting protein 2

Text-mined or predicted regulation:
1. Transcription factors without a cited paper, each regulates transcription of TTI2: CEBPA, EGR1, ETS1, FOS, FOXA1, FOXP1, HNF4A, MITF, STAT1, TFAP2C [PAZAR, DoRothEA confidence D]; CTCF [ARACNe-GTEx, PAZAR, DoRothEA confidence D]; EBF1, EP300, GTF2B, TAF7, TBP [ENCODE-proximal]; FOXK1, SIX5, SNAPC4, ZBTB33, ZNF318 [ReMap, DoRothEA confidence D]